DNA replication - Paenibacillus psychroresistens
KEGG pathway ppsc03030
Organism: Paenibacillus psychroresistens (Prokaryotes > Bacteria > Bacilli > Paenibacillus)
Projected from a reference pathway through KEGG orthologs, so not all of it need apply to this organism.
Class: Genetic Information Processing > Replication and repair

A complex network of interacting proteins and enzymes is required for DNA replication. Generally, DNA replication follows a multistep enzymatic pathway. At the DNA replication fork, a DNA helicase (DnaB or MCM complex) precedes the DNA synthetic machinery and unwinds the duplex parental DNA in cooperation with the SSB or RPA. On the leading strand, replication occurs continuously in a 5 to 3 direction, whereas on the lagging strand, DNA replication occurs discontinuously by synthesis and joining of short Okazaki fragments. In prokaryotes, the leading strand replication apparatus consists of a DNA polymerase (pol III core), a sliding clamp (beta), and a clamp loader (gamma delta complex). The DNA primase (DnaG) is needed to form RNA primers. Normally, during replication of the lagging-strand DNA template, an RNA primer is removed either by an RNase H or by the 5 to 3 exonuclease activity of DNA pol I, and the DNA ligase joins the Okazaki fragments. In eukaryotes, three DNA polymerases (alpha, delta, and epsilon) have been identified. DNA primase forms a permanent complex with DNA polymerase alpha. PCNA and RFC function as a clamp and a clamp loader. FEN 1 and RNase H1 remove the RNA from the Okazaki fragments and DNA ligase I joins the DNA.

[Genes]
  dnaN (EHS13_00010): DNA polymerase III subunit beta [K02338; EC 2.7.7.7]
  ligA (EHS13_00935): NAD-dependent DNA ligase LigA [K01972; EC 6.5.1.2]
  holB (EHS13_01385): DNA polymerase III subunit delta' [K02341; EC 2.7.7.7]
  EHS13_03425: ribonuclease H [K03469; EC 3.1.26.4]
  EHS13_03955: 3'-5' exonuclease [K02342; EC 2.7.7.7]
  holA (EHS13_12780): DNA polymerase III subunit delta [K02340; EC 2.7.7.7]
  EHS13_13010: DNA primase [K02316; EC 2.7.7.101]
  dnaB (EHS13_13625): replicative DNA helicase [K02314; EC 5.6.2.3]
  EHS13_15640: ribonuclease HII [K03470; EC 3.1.26.4]
  EHS13_15960: PolC-type DNA polymerase III [K03763; EC 2.7.7.7]
  EHS13_20045: 3'-5' exonuclease [K02342; EC 2.7.7.7]
  EHS13_20075: replicative DNA helicase [K02314; EC 5.6.2.3]
  EHS13_22365: 3'-5' exonuclease [K02342; EC 2.7.7.7]
  polA (EHS13_23160): DNA polymerase I [K02335; EC 2.7.7.7]
  EHS13_24405: DNA polymerase III subunit alpha [K02337; EC 2.7.7.7]
  dnaX (EHS13_32365): DNA polymerase III subunit gamma/tau [K02343; EC 2.7.7.7]
  dnaB (EHS13_35770): replicative DNA helicase [K02314; EC 5.6.2.3]
  ssb (EHS13_35910): single-stranded DNA-binding protein [K03111]
